Organism: Canis familiaris

Inferred computationally, by protein orthology, from the curated human pathway; names of forms and residue numbers follow that pathway's proteins.

Steps, following the curated links (steps without a link are placed after those that make their inputs):

Step 1: Trypsin cleaves REG3A or REG3G to generate REG3A,G(38-175)
Inputs: LOC100687463(27-175)
Outputs: LOC100687463(38-175) + LOC100687463(27-37)
Takes place in: extracellular region
Catalysed by: PRSS2(24-247), serine-type peptidase activity
PMID: 19095652, 16931762, 16504538, 20382864, 19254208
Leads to: step 4, step 2

Step 2: REG3A binds bacterial phospholipids
Inputs: LOC100687463(38-175) [extracellular region] + Anionic phospholipids:microbial cell surface [plasma membrane]
Outputs: REG3A(38-175):anionic phospholipids [extracellular region]
Where:
  Anionic phospholipids:microbial cell surface = complex of Microbial cell surface, anionic phospholipid
  REG3A(38-175):anionic phospholipids = complex of LOC100687463(38-175), Anionic phospholipids:microbial cell surface
PMID: 24256734
Leads to: step 3

Step 3: REG3A oligomerize to form a pore complex
Inputs: 6 REG3A(38-175):anionic phospholipids
Outputs: REG3A hexamer:anionic phospholipid
Takes place in: extracellular region
Negative regulators: LPS
Where:
  REG3A hexamer:anionic phospholipid = complex of 3 REG3A dimer:anionic phospholipid
  REG3A dimer:anionic phospholipid = complex of 2 REG3A(38-175):anionic phospholipids
  LPS = lipopolysaccharide
PMID: 19095652, 24256734, 20382864

Step 4: REG3A,REG3G binds bacterial peptidoglycan
Inputs: LOC100687463(38-175) [extracellular region] + PGN [peptidoglycan-based cell wall]
Outputs: REG3A(38-175), REG3G(38-175):peptidoglycan [extracellular region]
Where:
  PGN = beta-GlcNAc-(1->4)-MurNAc-L-Ala-gamma-D-Glu-L-Lys-(D-Ala)2
  REG3A(38-175), REG3G(38-175):peptidoglycan = complex of LOC100687463(38-175), Peptidoglycan
PMID: 16931762, 19095652, 16504538, 20382864, 19254208

Step 5: PGLYRP2 binds bacterial peptidoglycan
Inputs: PGLYRP2 dimer [extracellular region] + PGN [peptidoglycan-based cell wall]
Outputs: PGLYRP2:peptidoglycan [extracellular region]
Where:
  PGLYRP2 dimer = complex of 2 PGLYRP2
  PGLYRP2:peptidoglycan = complex of PGLYRP2 dimer, Peptidoglycan
PMID: 22076558, 17363965, 8605233, 16354652, 16239516, 7663175, 14506276, 17312159, 9707603, 16714290, 11461926, 16054449, 9459617, 27160295
Leads to: step 6

Step 6: PGLYRP2 hydrolyzes bacterial peptidoglycan
Inputs: PGLYRP2:peptidoglycan + H2O
Outputs: (GlcNAc+MurNac)n + PGLYRP2 dimer + L-Ala-gamma-D-Glu-L-Lys-D-Ala
Takes place in: extracellular region
Catalysed by: PGLYRP2 dimer, N-acetylmuramoyl-L-alanine amidase activity (EC 3.5.1.28)
Positive regulators: Zn2+
Where:
  L-Ala-gamma-D-Glu-L-Lys-D-Ala = L-alanyl-gamma-D-glutamyl-L-lysyl-D-alanine
PMID: 22076558, 17363965, 8605233, 16239516, 7663175, 14506276, 17312159, 9707603, 16714290, 11461926, 16054449, 9459617

Step 7: GNLY is transferred to the phagosome
Inputs: GNLY [extracellular region]
Outputs: GNLY [phagocytic vesicle lumen]
PMID: 17705829, 17206515, 10449094, 9058801, 9756476, 15778384, 11120840
Leads to: step 9

Step 8: GNLY binds the bacterial cell surface
Inputs: GNLY [extracellular region] + Anionic phospholipids:microbial cell surface [plasma membrane]
Outputs: GNLY:bacterial anionic lipids [extracellular region]
Where:
  GNLY:bacterial anionic lipids = complex of GNLY, Anionic phospholipids:microbial cell surface
PMID: 21501511, 12488100, 17206515, 10449094, 9058801, 9756476, 12884856, 11120840, 15259022, 10903754, 15843520

Step 9: GNLY binds the bacterial cell surface in the phagosome
Inputs: GNLY [phagocytic vesicle lumen] + Anionic phospholipids:microbial cell surface [plasma membrane]
Outputs: GNLY:bacterial anionic lipids [phagocytic vesicle lumen]
PMID: 17705829, 12488100, 17206515, 10449094, 9058801, 9756476, 12884856, 11120840, 15778384, 10903754

Step 10: LYZ binds bacterial peptidoglycan
Inputs: LYZ [extracellular region] + PGN [peptidoglycan-based cell wall]
Outputs: LYZ:PGN [extracellular region]
Where:
  LYZ:PGN = complex of LYZ, PGN
PMID: 19179970, 14582617, 26503736, 13816, 16785549, 11936452, 26879979, 9357984, 3922894
Leads to: step 11

Step 11: LYZ hydrolyzes peptidoglycans in the bacterial cell wall
Inputs: LYZ:PGN [extracellular region] + H2O [extracellular region]
Outputs: MurNAc:Peptide [peptidoglycan-based cell wall] + betaGlcNAc [peptidoglycan-based cell wall]
Catalysed by: LYZ:PGN [extracellular region], lysozyme activity (active unit: LYZ) (EC 3.2.1.17)
Where:
  MurNAc:Peptide = complex of MurNAc, Peptide
  MurNAc = N-acetyl-D-muramic acid
  betaGlcNAc = N-acetyl-beta-D-glucosamine
PMID: 19179970, 11518970, 14582617, 26503736, 25774564, 4382801, 6129241, 13816, 15661003, 11936452

Step 12: ELANE, CTSG or PRTN3 binds bacteria
Inputs: Microbial cell surface [plasma membrane] + HNE, CG, PR3 [extracellular region]
Outputs: ELANE,CTSG, PRTN3:microbial cell surface [extracellular region]
Where:
  HNE, CG, PR3 = any of CTSG, ELANE
  ELANE,CTSG, PRTN3:microbial cell surface = complex of Microbial cell surface, HNE, CG, PR3
PMID: 10947984, 16407783, 14688361, 11389039, 25461571, 18021746, 19620298, 16799473, 12018205, 15642667

Step 13: PI3 binds the bacterial surface
Inputs: LPS [peptidoglycan-based cell wall] + PI3(23-117) [extracellular region]
Outputs: PI3:LPS [extracellular region]
Where:
  PI3:LPS = complex of LPS, PI3(23-117)
PMID: 7983189, 11466403, 17964057, 20395631, 18341586, 15899702, 23637403, 16336202, 7685029, 7615818, 8823304, 18025118, 10386612, 19553806, 15908390, 19011154, 11485631, 19824918, 12930298, 10836611, 9242546, 20932308, 7946401, 7914520

Step 14: Cathelicidin LL-37 binds to bacterial cell wall
Inputs: CAMP(134-170) [extracellular region] + Microbial cell surface [plasma membrane]
Outputs: CAMP(134-170):microbial cell surface [extracellular region]
Where:
  CAMP(134-170):microbial cell surface = complex of CAMP(134-170), Microbial cell surface
PMID: 11015447, 14734759, 15778390, 11389039, 24463069, 15750713, 20600427, 10590302, 26175965, 16020269, 10795591, 7890387, 22701042, 18818205, 15656908, 18160480, 22083479

Step 15: BPI binds LPS on the bacterial surface
Inputs: LPS [peptidoglycan-based cell wall] + BPI [extracellular region]
Outputs: BPI:LPS [extracellular region]
Where:
  BPI:LPS = complex of LPS, BPI
PMID: 1522221, 14740434, 9155585, 1875165, 16861658, 17317612, 15626895, 9523110, 12869032, 10948134, 14730661, 9380744, 9665269, 10749460

Step 16: BPIF binds bacteria
Inputs: BPIFA/BPIFB [extracellular region] + Microbial cell surface [plasma membrane]
Outputs: BPIFA/BPIFB:bacterial cell [extracellular region]
Where:
  BPIFA/BPIFB = any of BPIFA1, BPIFA2, BPIFB1, BPIFB2, BPIFB4, BPIFB6
  BPIFA/BPIFB:bacterial cell = complex of BPIFA/BPIFB, Microbial cell surface
PMID: 11971875, 24124190, 12887310, 21787330, 23499554, 14739326, 25265466, 24631954, 19541605, 20161732, 21787339

Step 17: PGLYRP1 binds bacterial peptidoglycan
Inputs: PGLYRP1 dimer [phagocytic vesicle lumen] + PGN [peptidoglycan-based cell wall]
Outputs: PGLYRP1dimer:peptidoglycan [phagocytic vesicle lumen]
Positive regulators: Zn2+ [phagocytic vesicle lumen]
Where:
  PGLYRP1 dimer = complex of 2 PGLYRP1
  PGLYRP1dimer:peptidoglycan = complex of PGLYRP1 dimer, Peptidoglycan
PMID: 22076558, 17363965, 15956276, 17502600, 14585845, 26796882, 25032698, 16354652, 21602801, 25752767, 10827080, 17312159, 26183779, 25595774, 9707603, 11461926, 15769462, 27160295

Step 18: CHGA-derived peptide binds the bacterial cell surface
Inputs: CHGA(19-94) [extracellular region] + Anionic phospholipids:microbial cell surface [plasma membrane]
Outputs: CHGA-derived peptide:bacterial anionic lipids [extracellular region]
Where:
  CHGA-derived peptide:bacterial anionic lipids = complex of CHGA(19-94), Anionic phospholipids:microbial cell surface
PMID: 15723172, 17717629, 19932135, 25177680, 23894389, 18185531, 21214543, 18820233, 22834801, 20103720, 24671122, 10753865

Step 19: LEAP2 binds bacteria
Inputs: LEAP2 [extracellular region] + Anionic phospholipids:microbial cell surface [plasma membrane]
Outputs: LEAP2:bacterial phospholipids [extracellular region]
Where:
  LEAP2:bacterial phospholipids = complex of LEAP2, Anionic phospholipids:microbial cell surface
PMID: 15350756, 12493837, 20038463, 19852990, 19615343, 20845358

Participating genes (sub-pathways included) (43): ATOX1, ATP7A, BPI, BPIFA1, BPIFA2, BPIFB1, BPIFB2, BPIFB4, BPIFB6, CAMP, CBD102, CBD118, CBD123, CBD130, CBD131, CBD135, CCR2, CCR6, CHGA, CTSG, DEFB1, DEFB113, DEFB114, DEFB119, DEFB121, DEFB124, DEFB125, DEFB136, ELANE, GNLY, LCN2, LEAP2, LOC100687463, LOC119881359, LTF, LYZ, PDZD11, PGLYRP1, PGLYRP2, PI3, PRSS2, S100A9, SLC11A1

These steps make up the pathway: Antimicrobial peptides
Reactome R-CFA-6803157; GO: antimicrobial humoral response (GO:0019730)

Part of: Innate Immune System
Child pathways:
- Defensins
- Ion influx/efflux at host-pathogen interface
- Metal sequestration by antimicrobial proteins

PMID: 16678118, 19751192, 12899640, 15638801, 17621952, 24287494, 21945565, 21203984, 16337365, 12491537, 17176256, 12615953, 10518718, 11807545, 22262861